IMP biosynthesis via de novo pathway in Megasphaera geminata F0357

Class: Purine metabolism. Proteins placed by automatic annotation (unreviewed entries).

Sub-pathway: N(1)-(5-phospho-D-ribosyl)glycinamide from 5-phospho-alpha-D-ribose 1-diphosphate
Step 1 of 2: amidophosphoribosyltransferase (EC 2.4.2.14). Genes: purF (HMPREF0080_00477, G9YFR5)
  5-phospho-beta-D-ribosylamine + L-glutamate + diphosphate = 5-phospho-alpha-D-ribose 1-diphosphate + L-glutamine + H2O [RHEA:14905]
Step 2 of 2: phosphoribosylamine--glycine ligase (EC 6.3.4.13). Genes: purD (HMPREF0080_00483, G9YFS1)
  5-phospho-beta-D-ribosylamine + glycine + ATP = N(1)-(5-phospho-beta-D-ribosyl)glycinamide + ADP + phosphate + H(+) [RHEA:17453]

Sub-pathway: N(2)-formyl-N(1)-(5-phospho-D-ribosyl)glycinamide from N(1)-(5-phospho-D-ribosyl)glycinamide (10-formyl THF route)
Step 1 of 1: phosphoribosylglycinamide formyltransferase 1 (EC 2.1.2.2). Genes: purN (HMPREF0080_00481, G9YFR9)
  N(1)-(5-phospho-beta-D-ribosyl)glycinamide + (6R)-10-formyltetrahydrofolate = N(2)-formyl-N(1)-(5-phospho-beta-D-ribosyl)glycinamide + (6S)-5,6,7,8-tetrahydrofolate + H(+) [RHEA:15053]

Sub-pathway: 5-amino-1-(5-phospho-D-ribosyl)imidazole from N(2)-formyl-N(1)-(5-phospho-D-ribosyl)glycinamide
Step 2 of 2: phosphoribosylformylglycinamidine cyclo-ligase (EC 6.3.3.1). Genes: HMPREF0080_00479 (G9YFR8)
  2-formamido-N(1)-(5-O-phospho-beta-D-ribosyl)acetamidine + ATP = 5-amino-1-(5-phospho-beta-D-ribosyl)imidazole + ADP + phosphate + H(+) [RHEA:23032]

Sub-pathway: 5-amino-1-(5-phospho-D-ribosyl)imidazole-4-carboxylate from 5-amino-1-(5-phospho-D-ribosyl)imidazole (N5-CAIR route)
Step 2 of 2: 5-(carboxyamino)imidazole ribonucleotide mutase (EC 5.4.99.18). Genes: purE (HMPREF0080_00476, G9YFR4)
  5-carboxyamino-1-(5-phospho-D-ribosyl)imidazole + H(+) = 5-amino-1-(5-phospho-D-ribosyl)imidazole-4-carboxylate [RHEA:13193]

Sub-pathway: 5-amino-1-(5-phospho-D-ribosyl)imidazole-4-carboxamide from 5-amino-1-(5-phospho-D-ribosyl)imidazole-4-carboxylate
Step 1 of 2: phosphoribosylaminoimidazolesuccinocarboxamide synthase (EC 6.3.2.6). Genes: purC (HMPREF0080_01162, G9YHM8)
  5-amino-1-(5-phospho-D-ribosyl)imidazole-4-carboxylate + L-aspartate + ATP = (2S)-2-[5-amino-1-(5-phospho-beta-D-ribosyl)imidazole-4-carboxamido]succinate + ADP + phosphate + 2 H(+) [RHEA:22628]
